Chorismate biosynthesis in Pedobacter yonginensis

Class: Metabolic intermediate biosynthesis. Proteins placed by automatic annotation (unreviewed entries).

Sub-pathway: chorismate from D-erythrose 4-phosphate and phosphoenolpyruvate
Step 3 of 7: 3-dehydroquinate dehydratase (EC 4.2.1.10). Genes: aroQ (DHW03_03975, A0A317ES88)
  3-dehydroquinate = 3-dehydroshikimate + H2O [RHEA:21096]
Step 5 of 7: shikimate kinase (EC 2.7.1.71). Genes: aroK (DHW03_07030, A0A317ELV5)
  shikimate + ATP = 3-phosphoshikimate + ADP + H(+) [RHEA:13121]
Step 6 of 7: 3-phosphoshikimate 1-carboxyvinyltransferase (EC 2.5.1.19). Genes: aroA (DHW03_06635, A0A317ES06)
  3-phosphoshikimate + phosphoenolpyruvate = 5-O-(1-carboxyvinyl)-3-phosphoshikimate + phosphate [RHEA:21256]
Step 7 of 7: chorismate synthase (EC 4.2.3.5). Genes: aroC (DHW03_06640, A0A317ESU5)
  5-O-(1-carboxyvinyl)-3-phosphoshikimate = chorismate + phosphate [RHEA:21020]
